Proline biosynthesis in Pelistega ratti NLN63

Genome GCF_009833965.1 (Betaproteobacteria); 4 of 4 orthologous groups present.

- ProB, Glutamate 5-kinase (COG0263; EC 2.7.2.11): F9B76_RS05980 (WP_159991292.1, 376 aa)
- ProA, Gamma-glutamyl phosphate reductase (COG0014; EC 1.2.1.41): F9B76_RS03920 (WP_243140678.1, 420 aa)
- ProC, Pyrroline-5-carboxylate reductase (COG0345; EC 1.5.1.2): F9B76_RS02470 (WP_159990663.1, 273 aa)
- OCDMu, Ornithine cyclodeaminase (COG2423; EC 4.3.1.12): F9B76_RS02075 (WP_159990597.1, 358 aa)
